Organism: Schrenkiella parvula
Source: MapMan bin assignment (PLAZA 5.0)

Genes assigned to this bin (1):
- Sp3g03820

MapMan bin: Vesicle trafficking > ER export trafficking > vesicle tethering > TRAPP-I tethering complex > component TRAPPC6/TRS33
Identifier: 22.1.3.1.6
Parent bin: Vesicle trafficking > ER export trafficking > vesicle tethering > TRAPP-I tethering complex
